Valine, leucine, and isoleucine metabolism in Cellulomonas iranensis NBRC 101100 JCM 18110
Subsystem of EMBL GEMs Cellulomonas iranensis NBRC 101100 JCM 18110, a genome-scale metabolic model of Cellulomonas iranensis NBRC 101100 JCM 18110. It holds 15 reactions and 12 genes.
The model file names no subsystems; reactions are grouped by the subsystem or pathway that their identifiers have in BiGG, VMH, KEGG or MetaCyc, so a group may be only a fragment of its pathway.

1. Acetolactate synthase (ACLS), EC 2.2.1.6
   H+ + 2 Pyruvate → (S)-2-Acetolactate + CO2  (cytosol)
   Genes: WP_046527871.1 and WP_070319262.1

2. Ketol-acid reductoisomerase (2,3-dihydroxy-3-methylbutanoate) (KARA1), EC 1.1.1.86
   (R)-2,3-Dihydroxy-3-methylbutanoate + NADP+ ⇌ (S)-2-Acetolactate + H+ + NADPH  (cytosol)
   Genes: WP_070319261.1

3. Dihydroxy-acid dehydratase (2,3-dihydroxy-3-methylbutanoate) (DHAD1), EC 4.2.1.9
   (R)-2,3-Dihydroxy-3-methylbutanoate → 3-Methyl-2-oxobutanoate + H2O  (cytosol)
   Genes: WP_070320361.1

4. 2-isopropylmalate synthase (IPPS), EC 2.3.3.13
   3-Methyl-2-oxobutanoate + Acetyl-CoA + H2O → 3-Carboxy-3-hydroxy-4-methylpentanoate + CoA + H+  (cytosol)
   Genes: WP_070318683.1 or WP_070319258.1

5. 2-isopropylmalate hydratase (IPPMIb), EC 4.2.1.33
   2-Isopropylmaleate + H2O ⇌ 3-Carboxy-3-hydroxy-4-methylpentanoate  (cytosol)
   Genes: WP_046528736.1 and WP_070320338.1

6. Valine transaminase (VALTA), EC 2.6.1.6
   2-Oxoglutarate + L-Valine ⇌ 3-Methyl-2-oxobutanoate + L-Glutamate  (cytosol)
   Genes: WP_046527875.1 or WP_070319112.1

7. Isoleucine transaminase (ILETA), EC 2.6.1.42
   2-Oxoglutarate + L-Isoleucine ⇌ (S)-3-Methyl-2-oxopentanoate + L-Glutamate  (cytosol)
   Genes: WP_046527875.1 or WP_070319112.1

8. Leucine transaminase (LEUTA), EC 2.6.1.67
   2-Oxoglutarate + L-Leucine ⇌ 4-Methyl-2-oxopentanoate + L-Glutamate  (cytosol)
   Genes: WP_046527875.1 or WP_070319112.1

9. 3-isopropylmalate dehydrogenase (IPMD), EC 1.1.1.85
   3-Carboxy-2-hydroxy-4-methylpentanoate + NAD+ → 3-Carboxy-4-methyl-2-oxopentanoate + H+ + NADH  (cytosol)
   Genes: WP_070319259.1

10. 2-Oxo-4-methyl-3-carboxypentanoate decarboxylation (OMCDC), EC 1.1.1.85
   3-Carboxy-4-methyl-2-oxopentanoate + H+ → 4-Methyl-2-oxopentanoate + CO2  (cytosol)
   Genes: none (spontaneous)

11. 3-isopropylmalate dehydratase (IPPMIa), EC 4.2.1.33
   3-Carboxy-2-hydroxy-4-methylpentanoate ⇌ 2-Isopropylmaleate + H2O  (cytosol)
   Genes: WP_046528736.1 and WP_070320338.1

12. L-threonine deaminase (THRD_L), EC 4.3.1.19
   L-Threonine → 2-Oxobutanoate + Ammonium  (cytosol)
   Genes: WP_070319568.1

13. 2-aceto-2-hydroxybutanoate synthase (ACHBS), EC 2.2.1.6
   2-Oxobutanoate + H+ + Pyruvate → (S)-2-Aceto-2-hydroxybutanoate + CO2  (cytosol)

14. Ketol-acid reductoisomerase (2-Acetolactate) (KARA2), EC 1.1.1.86
   (S)-2-Aceto-2-hydroxybutanoate + H+ + NADPH ⇌ (R)-2,3-Dihydroxy-3-methylpentanoate + NADP+  (cytosol)
   Genes: WP_070319261.1

15. Dihydroxy-acid dehydratase (2,3-dihydroxy-3-methylpentanoate) (DHAD2), EC 4.2.1.9
   (R)-2,3-Dihydroxy-3-methylpentanoate → (S)-3-Methyl-2-oxopentanoate + H2O  (cytosol)
   Genes: WP_070320361.1

Genes: WP_046527871.1, WP_070319262.1, WP_070320361.1, WP_046527875.1, WP_070319112.1, WP_070319259.1, WP_046528736.1, WP_070320338.1, WP_070318683.1, WP_070319258.1, WP_070319261.1, WP_070319568.1